Organism: Anaerobacillus alkalilacustris. Proteins placed by automatic annotation (unreviewed entries).

Sub-pathway: D-ribose 5-phosphate from beta-D-ribopyranose
Step 1 of 2: D-ribose pyranase (EC 5.4.99.62). Genes: rbsD (BKP37_08865, A0A1S2LRI2)
  beta-D-ribopyranose = beta-D-ribofuranose [RHEA:25432]
Step 2 of 2: ribokinase (EC 2.7.1.15). Genes: rbsK (BKP37_08860, A0A1S2LPH8)
  D-ribose + ATP = D-ribose 5-phosphate + ADP + H(+) [RHEA:13697]

Pathway: D-ribose degradation (carbohydrate metabolism) in Anaerobacillus alkalilacustris.
